NAD(+) biosynthesis in Chryseobacterium ureilyticum

Class: Cofactor biosynthesis. Proteins placed by automatic annotation (unreviewed entries).

Sub-pathway: iminoaspartate from L-aspartate (oxidase route)
Step 1 of 1: L-aspartate oxidase (EC 1.4.3.16). Genes: SAMN05421786_103414 (A0A1N7NCZ2)
  L-aspartate + O2 = iminosuccinate + H2O2 [RHEA:25876]

Sub-pathway: nicotinate D-ribonucleotide from nicotinate
Step 1 of 1: nicotinate phosphoribosyltransferase (EC 6.3.4.21). Genes: pncB (SAMN05421786_103545, A0A1N7NHC6)
  5-phospho-alpha-D-ribose 1-diphosphate + nicotinate + ATP + H2O = nicotinate beta-D-ribonucleotide + ADP + phosphate + diphosphate [RHEA:36163]

Sub-pathway: deamido-NAD(+) from nicotinate D-ribonucleotide
Step 1 of 1: nicotinate-nucleotide adenylyltransferase (EC 2.7.7.18). Genes: nadD (SAMN05421786_11558, A0A1N7QRY7)
  nicotinate beta-D-ribonucleotide + ATP + H(+) = deamido-NAD(+) + diphosphate [RHEA:22860]

Sub-pathway: NAD(+) from deamido-NAD(+) (ammonia route)
Step 1 of 1: NAD(+) synthase (EC 6.3.1.5). Genes: SAMN05421786_1143 (A0A1N7QPS7)
  deamido-NAD(+) + NH4(+) + ATP = AMP + diphosphate + NAD(+) + H(+) [RHEA:21188]

Sub-pathway: quinolinate from iminoaspartate
Step 1 of 1: quinolinate synthase (EC 2.5.1.72). Genes: nadA (SAMN05421786_102279, A0A1N7M4Z2)
  iminosuccinate + dihydroxyacetone phosphate = quinolinate + phosphate + 2 H2O + H(+) [RHEA:25888]

Not placed at a step:
Other members. Genes: SAMN05421786_103413 (A0A1N7NCL5)
